Fatty acid biosynthesis in Candidatus Sulfurimonas baltica

Class: Lipid metabolism. Proteins placed by automatic annotation (unreviewed entries).

Member: enoyl-[acyl-carrier-protein] reductase (NADH) (EC 1.3.1.9). Genes: fabI (HUE88_01730, A0A7S7LX09)
  a 2,3-saturated acyl-[ACP] + NAD(+) = a (2E)-enoyl-[ACP] + NADH + H(+) [RHEA:10240]
Member: beta-ketoacyl-[acyl-carrier-protein] synthase III (EC 2.3.1.180). Genes: fabH (HUE88_01615, A0A7S7RND8)
  malonyl-[ACP] + acetyl-CoA + H(+) = 3-oxobutanoyl-[ACP] + CO2 + CoA [RHEA:12080]
Member: 3-oxoacyl-[acyl-carrier-protein] reductase (EC 1.1.1.100). Genes: fabG (HUE88_02195, A0A7S7LW33)
  a (3R)-hydroxyacyl-[ACP] + NADP(+) = a 3-oxoacyl-[ACP] + NADPH + H(+) [RHEA:17397]
Member: beta-ketoacyl-[acyl-carrier-protein] synthase I (EC 2.3.1.41); beta-ketoacyl-[acyl-carrier-protein] synthase II (EC 2.3.1.179). Genes: HUE88_02205 (A0A7S7LWA2)
  a fatty acyl-[ACP] + malonyl-[ACP] + H(+) = a 3-oxoacyl-[ACP] + holo-[ACP] + CO2 [RHEA:22836]
  (9Z)-hexadecenoyl-[ACP] + malonyl-[ACP] + H(+) = 3-oxo-(11Z)-octadecenoyl-[ACP] + holo-[ACP] + CO2 [RHEA:55040]
Other members. Genes: acpP (HUE88_02200, A0A7S7LVY9)
